Linoleic acid metabolism - Vitis vinifera (wine grape)
KEGG pathway vvi00591
Organism: Vitis vinifera (wine grape) (Eukaryotes > Plants > Eudicots > Grape family)
Derived from the reference map by orthology, which does not show that the pathway is active here.
Class: Metabolism > Lipid metabolism

Reactions:
- Phosphatidylcholine => Linoleate. Phosphatidylcholine + H2O <=> 1-Acyl-sn-glycero-3-phosphocholine + Linoleate (R07064, EC 3.1.1.4). Catalysed by TAG lipase / steryl ester hydrolase / phospholipase A2 / LPA acyltransferase: 100258980.
- Linoleate => (9Z,11E)-(13S)-13-Hydroperoxyoctadeca-9,11-dienoic acid. Linoleate + Oxygen <=> (9Z,11E)-(13S)-13-Hydroperoxyoctadeca-9,11-dienoic acid (R03626, EC 1.13.11.12). Catalysed by lipoxygenase: LOXO (100241150), 100241684, LOXA (100243312), 100244202, 100251934, 100255333, 100257867, 100262173, 100852639, 100854792, 109121418.
- Linoleate => 9(S)-HPODE. Linoleate + Oxygen <=> 9(S)-HPODE (R07057, EC 1.13.11.58). Catalysed by linoleate 9S-lipoxygenase: LOX (100232917), 100251097, 100252850.
